# Socs5
Organism: Mus musculus (translated from human by orthology)
Identifier: O54928
Protein name: Suppressor of cytokine signaling 5

Regulation collected from pathway and interaction resources:
Kit (Mast/stem cell growth factor receptor Kit) acts on Socs5 [Cui2007, HPRD, NetPath, PhosphoPoint, Wang; PMID 14707129]
Signalling regulators without a cited paper, each activates Socs5: Il19, Stat1, Stat4, Stat5a, Stat5b [Wang]
Ar (Androgen receptor) regulates transcription of Socs5 [HTRIdb; PMID 20610535]
Transcription factors without a cited paper, each regulates transcription of Socs5: Stat1 [KEGG, PAZAR, DoRothEA confidence A]
Binding partners, no direction known: App [HINT, InnateDB; PMID 21244100, 21832049]; Eloc [InnateDB, SPIKE; PMID 15590694, 16643902]